Glycine and Serine Metabolism in Sedimenticola thiotaurini SIP G1
Subsystem of EMBL GEMs Sedimenticola thiotaurini SIP G1, a genome-scale metabolic model of Sedimenticola thiotaurini SIP G1. It holds 8 reactions and 11 genes.
The model file names no subsystems; reactions are grouped by the subsystem or pathway that their identifiers have in BiGG, VMH, KEGG or MetaCyc, so a group may be only a fragment of its pathway.

1. Glycerate kinase (GLYCK2), EC 2.7.1.31
   ATP + (R)-Glycerate -> D-Glycerate 2-phosphate + ADP + H+  (cytosol)
   Genes: WP_046857958.1

2. Phosphoglycerate dehydrogenase (PGCD), EC 1.1.1.95
   3-Phospho-D-glycerate + NAD+ -> 3-Phosphohydroxypyruvate + H+ + NADH  (cytosol)
   Genes: WP_046858692.1

3. Phosphoserine transaminase (PSERT), EC 2.6.1.52
   3-Phosphohydroxypyruvate + L-Glutamate -> 2-Oxoglutarate + O-Phospho-L-serine  (cytosol)
   Genes: WP_046858693.1

4. Phosphoserine phosphatase (L-serine) (PSP_L), EC 3.1.3.3
   H2O + O-Phospho-L-serine -> Phosphate + L-Serine  (cytosol)
   Genes: WP_046859436.1 or WP_046859800.1 or WP_046859890.1

5. Glycine hydroxymethyltransferase, reversible (GHMT2r), EC 2.1.2.1
   L-Serine + 5,6,7,8-Tetrahydrofolate <-> Glycine + H2O + 5,10-Methylenetetrahydrofolate  (cytosol)
   Genes: WP_046860658.1

6. Glycine C-acetyltransferase (GLYAT), EC 2.3.1.37
   Acetyl-CoA + Glycine <-> L-2-Amino-3-oxobutanoate + CoA  (cytosol)
   Genes: WP_046858331.1

7. L-serine deaminase (SERD_L), EC 4.3.1.19
   L-Serine -> Ammonium + Pyruvate  (cytosol)
   Genes: WP_046858622.1 or WP_046860202.1

8. L-threonine dehydrogenase (THRD), EC 1.1.1.103
   NAD+ + L-Threonine -> L-2-Amino-3-oxobutanoate + H+ + NADH  (cytosol)
   Genes: WP_046860949.1